# Protein homeostasis > ubiquitin-proteasome system > membrane-associated protein degradation > ER-associated protein degradation (ERAD) > delivery to proteasome > ubiquitin-proteasome shuttle factor (DSK2)

Organism: Physcomitrium patens
Source: MapMan bin assignment (MapMan store resource 542)

Genes assigned to this bin (4):
- pp3c12_13580v3.1
- pp3c4_6720v3.1
- pp3c4_6722v3.1
- pp3c8_4020v3.1

Identifier: 19.2.4.2.4.3
Parent bin: Protein homeostasis > ubiquitin-proteasome system > membrane-associated protein degradation > ER-associated protein degradation (ERAD) > delivery to proteasome
